Removal of superoxide radicals

Organism: Pinus taeda
Source: Plant Reactome R-PTA-1119403

Inferred computationally, by protein orthology, from the curated rice pathway; names of forms and residue numbers follow that pathway's proteins.

Parent pathway: Reactive oxygen species (ROS) homeostasis

Steps (the source gives no order):

Reaction 1: Superoxide dismutase cytosol
Inputs: H+ + O2.-
Outputs: O2 + H2O2
Location: cytosol
Catalyst: Homologues of copper/zinc superoxide dismutase, superoxide dismutase copper chaperone activity
Where:
  O2.- = superoxide
  Homologues of copper/zinc superoxide dismutase = any of PITA_000031226-RA, PITA_000021840-RA, PITA_000006004-RA, PITA_000080499-RA
Follows, from another pathway: RBOHs generate superoxide from oxygen in plasma membrane (in Generation of superoxide radicals)

Reaction 2: Superoxide dismutase mt
Inputs: H+ + O2.-
Outputs: O2 + H2O2
Location: mitochondrial matrix
Catalyst: Homologues of superoxide dismutase [mitochondrion]
Where:
  Homologues of superoxide dismutase = any of PITA_000057850-RA, PITA_000005708-RA
Follows, from another pathway: RBOHs generate superoxide from oxygen during respiration in the mitochondria (in Generation of superoxide radicals)

Reaction 3: Superoxide dismutase plastid
Inputs: 2 H+ [plastid stroma] + O2.- [plastid stroma]
Outputs: H2O2 [plastid stroma] + O2 [plastid]
Catalyst: SOD/SODCC [plastid], superoxide dismutase activity (EC 1.15.1.1)
Where:
  SOD/SODCC = any of Homologues of superoxide dismutase, Homologues of copper/zinc superoxide dismutase
Follows, from another pathway: RBOH generate superoxide from oxygen in plastid (in Generation of superoxide radicals)
Leads on, in another pathway, to: Removal of superoxide radicals

Members (11): PITA_000005708-RA, PITA_000006004-RA, PITA_000009432-RA, PITA_000021840-RA, PITA_000031226-RA, PITA_000048159-RA, PITA_000049616-RA, PITA_000057850-RA, PITA_000063505-RA, PITA_000078193-RA, PITA_000080499-RA